L-valine biosynthesis in Streptomyces radiopugnans

Class: Amino-acid biosynthesis. Proteins placed by automatic annotation (unreviewed entries).

Sub-pathway: L-valine from pyruvate
Step 1 of 4: acetolactate synthase (EC 2.2.1.6). Genes: SAMN05216481_12419 (A0A1H9KI06), SAMN05216481_12418 (A0A1H9KI11)
  2 pyruvate + H(+) = (2S)-2-acetolactate + CO2 [RHEA:25249]
Step 2 of 4: ketol-acid reductoisomerase (NADP(+)) (EC 1.1.1.86); ketol-acid reductoisomerase [NAD(P)(+)] (EC 1.1.1.383). Genes: ilvC (SAMN05216481_12420, A0A1H9KI30)
  (2R)-2,3-dihydroxy-3-methylbutanoate + NADP(+) = (2S)-2-acetolactate + NADPH + H(+) [RHEA:22068]
  (2R,3R)-2,3-dihydroxy-3-methylpentanoate + NADP(+) = (S)-2-ethyl-2-hydroxy-3-oxobutanoate + NADPH + H(+) [RHEA:13493]
Step 3 of 4: dihydroxy-acid dehydratase (EC 4.2.1.9). Genes: ilvD (SAMN05216481_103550, A0A1H9D0D8)
  (2R)-2,3-dihydroxy-3-methylbutanoate = 3-methyl-2-oxobutanoate + H2O [RHEA:24809]
  (2R,3R)-2,3-dihydroxy-3-methylpentanoate = (S)-3-methyl-2-oxopentanoate + H2O [RHEA:27694]
Step 4 of 4: branched-chain-amino-acid transaminase (EC 2.6.1.42). Genes: SAMN05216481_12428 (A0A1H9KIF0)
  L-valine + 2-oxoglutarate = 3-methyl-2-oxobutanoate + L-glutamate [RHEA:24813]
  L-isoleucine + 2-oxoglutarate = (S)-3-methyl-2-oxopentanoate + L-glutamate [RHEA:24801]
  L-leucine + 2-oxoglutarate = 4-methyl-2-oxopentanoate + L-glutamate [RHEA:18321]
